MapMan bin: Chromatin organisation > nucleosome remodeling > ISWI chromatin remodeling complexes > ISWI-CDD complex > component DDW
Species: Beta vulgaris
Database: MapMan bin assignment (PLAZA 5.0)
Identifier: 12.4.2.4.2
Parent bin: Chromatin organisation > nucleosome remodeling > ISWI chromatin remodeling complexes > ISWI-CDD complex

Genes assigned to this bin (1):
- EL10Ac4g08973
